Phytohormone action > jasmonic acid > biosynthesis > OPC-8:CoA synthetase (ACS)
Oryza alta, MapMan bin assignment (PLAZA 5.0)

Identifier: 11.7.1.7
Parent bin: Phytohormone action > jasmonic acid > biosynthesis

Genes assigned to this bin (1):
- GWHGAZTO021970
